Photosynthesis > photophosphorylation > photosystem I > PS-I complex > component PsaC
Triticum aestivum, MapMan bin assignment (PLAZA 5.0)

Identifier: 1.1.4.2.3
Parent bin: Photosynthesis > photophosphorylation > photosystem I > PS-I complex

Genes assigned to this bin (5):
psaC TraesCS1D03G0462800 TraesCS3B03G0454300 TraesCS3B03G0528100 TraesCS5B03G0613900
